Organism: Roseicyclus mahoneyensis. Proteins placed by automatic annotation (unreviewed entries).

Sub-pathway: L-threonine from L-aspartate
Step 1 of 5: aspartate kinase (EC 2.7.2.4). Genes: C7455_11822 (A0A316G312)
  L-aspartate + ATP = 4-phospho-L-aspartate + ADP [RHEA:23776]
Step 2 of 5: aspartate-semialdehyde dehydrogenase (EC 1.2.1.11). Genes: asd (C7455_106116, A0A316GFV5)
  L-aspartate 4-semialdehyde + phosphate + NADP(+) = 4-phospho-L-aspartate + NADPH + H(+) [RHEA:24284]
Step 5 of 5: threonine synthase (EC 4.2.3.1). Genes: C7455_104331 (A0A316GI52)
  O-phospho-L-homoserine + H2O = L-threonine + phosphate [RHEA:10840]

Not placed at a step:
Other members. Genes: C7455_11439 (A0A316G6M0)

Pathway: L-threonine biosynthesis (amino-acid biosynthesis) in Roseicyclus mahoneyensis.
